Glycosylphosphatidylinositol-anchor biosynthesis in Candida tropicalis MYA-3404

Class: Glycolipid biosynthesis. Proteins placed by automatic annotation (unreviewed entries).

Other members. Genes: CTRG_00131 (C5M242), CTRG_00151 (C5M262), CTRG_00367 (C5M2S8), CTRG_00412 (C5M2X3), CTRG_00942 (C5M4F2), CTRG_01441 (C5M6G0), CTRG_01534 (C5M6Q3), CTRG_02830 (C5M8V8), CTRG_03015 (C5M9E3), CTRG_03326 (C5MB84), CTRG_03499 (C5MBQ7), CTRG_04157 (C5MD56), CTRG_04502 (C5MEK9), CTRG_04730 (C5MF87), CTRG_05556 (C5MHK2), CTRG_06112 (C5MJ69)
